Transport in Allochromatium vinosum DSM 180
Subsystem of EMBL GEMs Allochromatium vinosum DSM 180, a genome-scale metabolic model of Allochromatium vinosum DSM 180. It holds 45 reactions and 41 genes.
The model file names no subsystems; reactions are grouped by the subsystem or pathway that their identifiers have in BiGG, VMH, KEGG or MetaCyc, so a group may be only a fragment of its pathway.

- Adenosine [extracellular space] + H+ [extracellular space] → Adenosine [cytosol] + H+ [cytosol]. Adenosine transport in via proton symport, encoded by WP_043796094.1.
- L-Aspartate [extracellular space] + H+ [extracellular space] ⇌ L-Aspartate [cytosol] + H+ [cytosol]. L aspartate reversible transport via proton symport, encoded by WP_012969485.1.
- ATP [cytosol] + Calcium [cytosol] + H2O [cytosol] → ADP [cytosol] + H+ [cytosol] + Phosphate [cytosol] + Calcium [extracellular space]. Calcium efflux  via ABC system (EC 3.6.3, 3.6.3.8), encoded by WP_012971620.1.
- ATP [cytosol] + Cadmium [cytosol] + H2O [cytosol] → ADP [cytosol] + H+ [cytosol] + Phosphate [cytosol] + Cadmium [extracellular space]. Cadmium transport out via ABC system (EC 3.6.3.46), encoded by WP_012970883.1.
- Cadmium [cytosol] + H+ [extracellular space] + Potassium [extracellular space] → H+ [cytosol] + Potassium [cytosol] + Cadmium [extracellular space]. Cadminum transport out via antiport, encoded by WP_043796109.1.
- Citrate [extracellular space] + H+ [extracellular space] + Nickel [extracellular space] → Citrate [cytosol] + H+ [cytosol] + Nickel [cytosol]. Citrate transport in via Ni complex, no gene assigned.
- Co2+ [cytosol] ⇌ Co2+ [extracellular space]. Cobalt (Co+2) transport via diffusion (extracellular to cytoplasm), encoded by WP_012972394.1.
- H+ [extracellular space] + Chromate [cytosol] → H+ [cytosol] + Chromate [extracellular space]. Chromate transport out via proton antiport, no gene assigned.
- ATP [cytosol] + Cu2+ [cytosol] + H2O [cytosol] → ADP [cytosol] + H+ [cytosol] + Phosphate [cytosol] + Cu2+ [extracellular space]. Copper export via ATPase (EC 3.6.3.4), encoded by WP_012971016.1.
- Cytidine [extracellular space] + H+ [extracellular space] → Cytidine [cytosol] + H+ [cytosol]. Cytidine transport in via proton symport, encoded by WP_043796094.1.
- D-Alanine [extracellular space] + H+ [extracellular space] ⇌ D-Alanine [cytosol] + H+ [cytosol]. D-alanine transport via proton symport, encoded by WP_012970550.1.
- Dodecanoate (n-C12:0) [periplasm] + H+ [periplasm] → Dodecanoate (n-C12:0) [cytosol] + H+ [cytosol]. Dodecanoate transport via proton symport, no gene assigned.
- H+ [extracellular space] + D-Serine [extracellular space] ⇌ H+ [cytosol] + D-Serine [cytosol]. D-serine transport via proton symport, encoded by WP_012970550.1.
- ATP [cytosol] + H2O [cytosol] + Fe2+ [extracellular space] → ADP [cytosol] + Fe2+ [cytosol] + H+ [cytosol] + Phosphate [cytosol]. Iron (II) transport via ABC system, encoded by WP_012970732.1 or WP_012971349.1 or WP_012971446.1 or (WP_012971445.1 and WP_012971446.1).
- Phosphoenolpyruvate [cytosol] + D-Fructose [extracellular space] → D-Fructose 1-phosphate [cytosol] + Pyruvate [cytosol]. D-fructose transport via PEP:Pyr PTS, encoded by WP_012972020.1 or (WP_012972020.1 and WP_012972024.1 and WP_012972025.1).
- L-Glutamate [extracellular space] + H+ [extracellular space] ⇌ L-Glutamate [cytosol] + H+ [cytosol]. L glutamate transport via proton symport  reversible, encoded by WP_012969485.1.
- L-Glutamate [extracellular space] + Sodium [extracellular space] → L-Glutamate [cytosol] + Sodium [cytosol]. Na+/glutamate symport, encoded by WP_012969485.1.
- H+ [periplasm] + Hexadecanoate (n-C16:0) [periplasm] → H+ [cytosol] + Hexadecanoate (n-C16:0) [cytosol]. Hexadecanoate transport via proton symport, encoded by WP_012969950.1.
- H+ [extracellular space] + 4-Hydroxyphenylacetate [extracellular space] ⇌ H+ [cytosol] + 4-Hydroxyphenylacetate [cytosol]. Ydroxyphenylacetate transport in via proton symporter, no gene assigned.
- Indole 3 acetaldehyde [cytosol] ⇌ Indole 3 acetaldehyde [extracellular space]. Indoleacetaldehyde transport  extracellular, no gene assigned.
- ATP [cytosol] + H2O [cytosol] + Potassium [extracellular space] → ADP [cytosol] + H+ [cytosol] + Potassium [cytosol] + Phosphate [cytosol]. Potassium ABC transporter (EC 3.6.3.12), encoded by WP_012970372.1 and WP_012970373.1 and WP_012970374.1.
- L-Lysine [cytosol] + H+ [extracellular space] → H+ [cytosol] + L-Lysine [extracellular space]. L lysine transport out via proton antiport reversible, encoded by WP_012970250.1.
- ATP [cytosol] + H2O [cytosol] + Maltose [extracellular space] → ADP [cytosol] + H+ [cytosol] + Maltose [cytosol] + Phosphate [cytosol]. Maltose transport via ABC system (EC 3.6.3.19), no gene assigned.
- H+ [extracellular space] + D-Mannose 1-phosphate [extracellular space] ⇌ H+ [cytosol] + D-Mannose 1-phosphate [cytosol]. MAN1P transport inout via proton symport, no gene assigned.
- Magnesium [extracellular space] → Magnesium [cytosol]. Magnesium transport in/out via permease (no H+), encoded by WP_012972026.1 or WP_012972394.1.
- ATP [cytosol] + H2O [cytosol] + Mn2+ [extracellular space] → ADP [cytosol] + H+ [cytosol] + Mn2+ [cytosol] + Phosphate [cytosol]. Manganese transport via ABC system (EC 3.6.3.35), no gene assigned.
- ATP [cytosol] + H2O [cytosol] + Molybdate [extracellular space] → ADP [cytosol] + H+ [cytosol] + Molybdate [cytosol] + Phosphate [cytosol]. Molybdate transport via ABC system (EC 3.6.3.29), encoded by WP_012970093.1 and WP_012970094.1 and WP_012970095.1 and WP_012970110.1.
- H+ [periplasm] + Ammonium [periplasm] → H+ [cytosol] + Ammonium [cytosol]. Ammonia ireversible transport (periplasm), encoded by WP_012972271.1.
- H+ [periplasm] + Undecaprenyl diphosphate galactose-rhamnose-mannose-abequose-acetyl [cytosol] → H+ [cytosol] + Undecaprenyl diphosphate galactose-rhamnose-mannose-abequose-acetyl [periplasm]. O-antigen unit (O5) translocase, no gene assigned.
- Undecaprenyl diphosphate galactose-rhamnose-mannose-abequose-acetyl [periplasm] → Undecaprenyl diphosphate galactose-rhamnose-mannose-abequose-acetyl [extracellular space]. O-antigen unit (O5) translocase, no gene assigned.
- H+ [periplasm] + Octadecanoate (n-C18:0) [periplasm] → H+ [cytosol] + Octadecanoate (n-C18:0) [cytosol]. Octadecanoate transport via proton symport, encoded by WP_012971113.1.
- H+ [periplasm] + Octadecenoate (n-C18:1) [periplasm] → H+ [cytosol] + Octadecenoate (n-C18:1) [cytosol]. Octadecenoate transport via proton symport, encoded by WP_012971113.1.
- H+ [extracellular space] + Oxalate [extracellular space] → H+ [cytosol] + Oxalate [cytosol]. Oxalate transport in via proton symport, no gene assigned.
- ATP [cytosol] + H2O [cytosol] + Phosphate [extracellular space] → ADP [cytosol] + H+ [cytosol] + 2 Phosphate [cytosol]. Phosphate transport via ABC system (EC 3.6.3.27), encoded by WP_012969616.1.
- 3 Sodium [extracellular space] + Phosphate [extracellular space] → 3 Sodium [cytosol] + Phosphate [cytosol]. Phosphate transport in/out via three Na+ symporter, encoded by WP_012970456.1.
- ATP [cytosol] + H2O [cytosol] + Putrescine [extracellular space] → ADP [cytosol] + H+ [cytosol] + Phosphate [cytosol] + Putrescine [cytosol]. Putrescine transport via ABC system (EC 3.6.3.31), encoded by WP_012970348.1 and WP_012970349.1 and WP_012970350.1 and WP_012970351.1.
- 3 H+ [cytosol] + NAD+ [cytosol] + Ferredoxin (reduced form 4:2) [cytosol] → NADH [cytosol] + 2 H+ [extracellular space] + Ferredoxin (oxidized form 4:2) [cytosol]. Ferredoxin:NAD oxidoreductase ( 2 protons traslocation), encoded by WP_012969796.1 and WP_012970385.1 and WP_012970390.1 and WP_012971852.1 and WP_012971853.1 and WP_012971854.1.
- H+ [extracellular space] + Sulfate [extracellular space] → H+ [cytosol] + Sulfate [cytosol]. Sulfate transport in via proton symport, encoded by WP_012969800.1.
- Sulfur [extracellular space] ⇌ Sulfur [cytosol]. Sulfur diffusion, spontaneous (no gene).
- ATP [cytosol] + H2O [cytosol] + Sulfate [extracellular space] → ADP [cytosol] + H+ [cytosol] + Phosphate [cytosol] + Sulfate [cytosol]. Sulfate transport via ABC system (EC 3.6.3.25), encoded by WP_012970508.1 or (WP_012970093.1 and WP_012970094.1 and WP_012970095.1 and WP_012970110.1).
- Succinate [cytosol] + L-tartrate [extracellular space] ⇌ L-tartrate [cytosol] + Succinate [extracellular space]. Tartrate/succinate antiporter, no gene assigned.
- H+ [extracellular space] + Thymidine [extracellular space] → H+ [cytosol] + Thymidine [cytosol]. Thymidine transport in via proton symport, encoded by WP_043796094.1.
- ATP [cytosol] + H2O [cytosol] + Thiosulfate [extracellular space] → ADP [cytosol] + H+ [cytosol] + Phosphate [cytosol] + Thiosulfate [cytosol]. Thiosulfate transport via ABC system (EC 3.6.3.25), encoded by WP_012970508.1 or (WP_012970093.1 and WP_012970094.1 and WP_012970095.1 and WP_012970110.1).
- H+ [periplasm] + Tetradecanoate (n-C14:0) [periplasm] → H+ [cytosol] + Tetradecanoate (n-C14:0) [cytosol]. Tetradecanoate transport via proton symport, no gene assigned.
- Zinc [cytosol] + H+ [extracellular space] + Potassium [extracellular space] → H+ [cytosol] + Potassium [cytosol] + Zinc [extracellular space]. Zinc transport out via antiport, encoded by WP_043796109.1.